Organism: Beta vulgaris
Source: MapMan bin assignment (PLAZA 5.0)

Genes assigned to this bin (2):
- EL10Ac6g15446
- EL10Ac5g11367

MapMan bin: Cell wall organisation > cutin and suberin > alkyl-hydrocinnamate biosynthesis > feruroyl-coenzyme A transferase
Identifier: 21.9.2.1
Parent bin: Cell wall organisation > cutin and suberin > alkyl-hydrocinnamate biosynthesis
